A KEGG organism pathway
Organism: Thiomicrolovo zhangzhouensis (Prokaryotes > Bacteria > Campylobacterota > Thiomicrolovo)
Genes are placed on KEGG's reference pathway by orthology. The organism may not use every step.
Only part of this genome's gene assignments is listed here.

[Reaction sequence 1 (genes listed for only part of it)]
1. Acetyl-CoA => Pyruvate. 2 Reduced ferredoxin + Acetyl-CoA + CO2 + 2 H+ <=> 2 Oxidized ferredoxin + Pyruvate + CoA (R01196, EC 1.2.7.1). Catalysed by pyruvate-ferredoxin/flavodoxin oxidoreductase: nifJ (WCX18_10165). Alternatively: Pyruvate + CoA + Oxidized flavodoxin <=> Acetyl-CoA + CO2 + Reduced flavodoxin (R10866, EC 1.2.8.1). Catalysed by pyruvate-ferredoxin/flavodoxin oxidoreductase: nifJ; pyruvate synthase (flavodoxin) subunit D: WCX18_01085.
2. Pyruvate => Phosphoenolpyruvate. Reaction R00199 or R00206.
3. Phosphoenolpyruvate => Oxaloacetate. Reaction R00345.
* Alternative to steps 2-3: Pyruvate => Oxaloacetate. ATP + Pyruvate + HCO3- <=> ADP + Orthophosphate + Oxaloacetate (R00344, EC 6.4.1.1). Catalysed by pyruvate carboxylase subunit A: WCX18_07430.
4. Oxaloacetate => (S)-Malate. (S)-Malate + NAD+ <=> Oxaloacetate + NADH + H+ (R00342, EC 1.1.1.37). Catalysed by malate dehydrogenase: mdh (WCX18_06595).
5. (S)-Malate <=> Fumarate. (S)-Malate <=> Fumarate + H2O (R01082, EC 4.2.1.2). Catalysed by fumarate hydratase, class II: fumC (WCX18_06590).
6. Fumarate <=> Succinate. Quinone + Succinate <=> Hydroquinone + Fumarate (R02164, EC 1.3.5.1). Catalysed by succinate dehydrogenase flavoprotein subunit: WCX18_00590.
7. Succinate => Succinyl-CoA. ATP + Succinate + CoA <=> ADP + Orthophosphate + Succinyl-CoA (R00405, EC 6.2.1.5). Catalysed by succinyl-CoA synthetase alpha subunit: sucD (WCX18_06580); succinyl-CoA synthetase beta subunit: sucC (WCX18_06585).
8. Succinyl-CoA => 2-Oxoglutarate. Reaction R01197.
9. 2-Oxoglutarate => Isocitrate. Reaction R00267.
10. Isocitrate => cis-Aconitate. Isocitrate <=> cis-Aconitate + H2O (R01900, EC 4.2.1.3). Catalysed by aconitate hydratase 2 / 2-methylisocitrate dehydratase: acnB (WCX18_05225).
11. cis-Aconitate => Citrate. Citrate <=> cis-Aconitate + H2O (R01325, EC 4.2.1.3). Catalysed by aconitate hydratase 2 / 2-methylisocitrate dehydratase: acnB.
12. Citrate => (3S)-Citryl-CoA. Reaction R01322.
13. (3S)-Citryl-CoA => Oxaloacetate + Acetyl-CoA. Reaction R00354.

[Further reactions]
* Acetyl-CoA => Malonyl-CoA. ATP + Acetyl-CoA + HCO3- <=> ADP + Orthophosphate + Malonyl-CoA (R00742, EC 6.4.1.2). Catalysed by acetyl-CoA carboxylase carboxyl transferase subunit beta: accD (WCX18_05465); acetyl-CoA carboxylase biotin carboxyl carrier protein: accB (WCX18_12330).
* 10-Formyltetrahydrofolate => 5,10-Methenyltetrahydrofolate. 5,10-Methenyltetrahydrofolate + H2O <=> 10-Formyltetrahydrofolate + H+ (R01655, EC 3.5.4.9). Catalysed by methylenetetrahydrofolate dehydrogenase (NADP+) / methenyltetrahydrofolate cyclohydrolase: folD (WCX18_06160).
* 5,10-Methenyltetrahydrofolate => 5,10-Methylenetetrahydrofolate. 5,10-Methylenetetrahydrofolate + NADP+ <=> 5,10-Methenyltetrahydrofolate + NADPH (R01220, EC 1.5.1.5). Catalysed by methylenetetrahydrofolate dehydrogenase (NADP+) / methenyltetrahydrofolate cyclohydrolase: folD.
* Acetyl-CoA <=> Acetyl phosphate. Acetyl-CoA + Orthophosphate <=> CoA + Acetyl phosphate (R00230, EC 2.3.1.8). Catalysed by phosphate acetyltransferase: pta (WCX18_00665).
* Acetate => Acetyl-CoA. ATP + Acetate + CoA <=> AMP + Diphosphate + Acetyl-CoA (R00235, EC 6.2.1.1). Catalysed by acetyl-CoA synthetase: acs (WCX18_09220).

Name of this pathway: Carbon fixation pathways in prokaryotes - Thiomicrolovo zhangzhouensis
KEGG pathway tzh00720
Class: Metabolism > Energy metabolism

[Modules complete in this genome]
* Reductive citrate cycle (Arnon-Buchanan cycle) (M00173)
* Phosphate acetyltransferase-acetate kinase pathway, acetyl-CoA => acetate (M00579)
